A KEGG organism pathway
Organism: Pleurocapsa sp. PCC 7327 (Prokaryotes > Bacteria > Cyanobacteriota > Pleurocapsa)
Projected from a reference pathway through KEGG orthologs, so not all of it need apply to this organism.

Reaction sequence 1:
(1) L-Glutamate => L-Glutamyl-tRNA(Glu). tRNA(Glu) + L-Glutamate + ATP <=> L-Glutamyl-tRNA(Glu) + Diphosphate + AMP (R05578, EC 6.1.1.17). Catalysed by glutamyl-tRNA synthetase: Ple7327_1818.
(2) L-Glutamyl-tRNA(Glu) => (S)-4-Amino-5-oxopentanoate. L-Glutamyl-tRNA(Glu) + NADPH + H+ <=> (S)-4-Amino-5-oxopentanoate + tRNA(Glu) + NADP+ (R04109, EC 1.2.1.70). Catalysed by glutamyl-tRNA reductase: Ple7327_2388.
(3) (S)-4-Amino-5-oxopentanoate => 5-Aminolevulinate. 5-Aminolevulinate <=> (S)-4-Amino-5-oxopentanoate (R02272, EC 5.4.3.8). Catalysed by glutamate-1-semialdehyde 2,1-aminomutase: Ple7327_2141.
(4) 5-Aminolevulinate => Porphobilinogen. 2 5-Aminolevulinate <=> Porphobilinogen + 2 H2O (R00036, EC 4.2.1.24). Catalysed by porphobilinogen synthase: Ple7327_2988, Ple7327_4063.
(5) Porphobilinogen => Hydroxymethylbilane. 4 Porphobilinogen + H2O <=> Hydroxymethylbilane + 4 Ammonia (R00084, EC 2.5.1.61). Catalysed by hydroxymethylbilane synthase: Ple7327_4350.
(6) Hydroxymethylbilane => Uroporphyrinogen III. Hydroxymethylbilane <=> Uroporphyrinogen III + H2O (R03165, EC 4.2.1.75). Catalysed by uroporphyrinogen III methyltransferase / synthase: Ple7327_3598.
(7) Uroporphyrinogen III => Coproporphyrinogen III. Uroporphyrinogen III <=> Coproporphyrinogen III + 4 CO2 (R03197, EC 4.1.1.37). Catalysed by uroporphyrinogen decarboxylase: Ple7327_4343.
(8) Coproporphyrinogen III => Protoporphyrinogen IX. Coproporphyrinogen III + Oxygen <=> Protoporphyrinogen IX + 2 CO2 + 2 H2O (R03220, EC 1.3.3.3). Catalysed by coproporphyrinogen III oxidase: Ple7327_1028, Ple7327_3804. Alternatively: Coproporphyrinogen III + 2 S-Adenosyl-L-methionine <=> Protoporphyrinogen IX + 2 CO2 + 2 L-Methionine + 2 5'-Deoxyadenosine (R06895, EC 1.3.98.3). Catalysed by oxygen-independent coproporphyrinogen III oxidase: Ple7327_3802.
(9) Protoporphyrinogen IX => Protoporphyrin. Protoporphyrinogen IX + 3 Acceptor <=> Protoporphyrin + 3 Reduced acceptor (R12605, EC 1.3.99.-). Catalysed by protoporphyrinogen IX oxidase: Ple7327_0365.
(10) Protoporphyrin => Heme. Protoporphyrin + Fe2+ <=> Heme + 2 H+ (R00310, EC 4.98.1.1). Catalysed by protoporphyrin/coproporphyrin ferrochelatase: Ple7327_1684, Ple7327_3297.

Reaction sequence 2 (genes listed for only part of it):
(1) Uroporphyrinogen III => Precorrin 2. 2 S-Adenosyl-L-methionine + Uroporphyrinogen III <=> 2 S-Adenosyl-L-homocysteine + Precorrin 2 (R03194, EC 2.1.1.107). Catalysed by uroporphyrin-III C-methyltransferase: Ple7327_1703, Ple7327_4636; uroporphyrinogen III methyltransferase / synthase: Ple7327_3598.
(2) Precorrin 2 => Sirohydrochlorin. Reaction R03947. No gene is listed for this step.
(3) Sirohydrochlorin => Cobalt-sirohydrochlorin. Sirohydrochlorin + Cobalt ion <=> Cobalt-sirohydrochlorin + 2 H+ (R05807, EC 4.99.1.3). Catalysed by sirohydrochlorin cobaltochelatase: Ple7327_2570, Ple7327_1702.
(4) Cobalt-sirohydrochlorin => Cobalt-factor III. Cobalt-sirohydrochlorin + S-Adenosyl-L-methionine <=> Cobalt-factor III + S-Adenosyl-L-homocysteine (R05808, EC 2.1.1.151). Catalysed by precorrin-2/cobalt-factor-2 C20-methyltransferase: Ple7327_2113.
(5) Cobalt-factor III => Cobalt-precorrin 4. S-Adenosyl-L-methionine + Cobalt-factor III + Reduced acceptor <=> S-Adenosyl-L-homocysteine + Cobalt-precorrin 4 + Acceptor (R11580, EC 2.1.1.272). Catalysed by cobalt-precorrin 5A hydrolase / cobalt-factor III methyltransferase / precorrin-3B C17-methyltransferase: Ple7327_1951.
(6) Cobalt-precorrin 4 => Cobalt-precorrin 5A. Cobalt-precorrin 4 + S-Adenosyl-L-methionine <=> Cobalt-precorrin 5A + S-Adenosyl-L-homocysteine (R05810, EC 2.1.1.271). Catalysed by precorrin-4/cobalt-precorrin-4 C11-methyltransferase: Ple7327_0895.
(7) Cobalt-precorrin 5A => Cobalt-precorrin 5B. Cobalt-precorrin 5A + H2O <=> Cobalt-precorrin 5B + Acetaldehyde (R07772, EC 3.7.1.12). Catalysed by cobalt-precorrin 5A hydrolase / cobalt-factor III methyltransferase / precorrin-3B C17-methyltransferase: Ple7327_1951.
(8) Cobalt-precorrin 5B => Cobalt-precorrin 6. Cobalt-precorrin 5B + S-Adenosyl-L-methionine <=> Cobalt-precorrin 6 + S-Adenosyl-L-homocysteine (R07773, EC 2.1.1.195). Catalysed by cobalt-precorrin-5B (C1)-methyltransferase: Ple7327_3655.
(9) Cobalt-precorrin 6 => Cobalt-dihydro-precorrin 6. Cobalt-precorrin 6 + NADH + H+ <=> Cobalt-dihydro-precorrin 6 + NAD+ (R05812, EC 1.3.1.106). Catalysed by precorrin-6A/cobalt-precorrin-6A reductase: Ple7327_2089.
(10) Cobalt-dihydro-precorrin 6 => Cobalt-precorrin 7. Cobalt-dihydro-precorrin 6 + S-Adenosyl-L-methionine <=> Cobalt-precorrin 7 + S-Adenosyl-L-homocysteine + CO2 (R07774, EC 2.1.1.196). Catalysed by precorrin-6B C5,15-methyltransferase / cobalt-precorrin-6B C5,C15-methyltransferase: Ple7327_1119; cobalt-precorrin-6B (C15)-methyltransferase: Ple7327_2211.
(11) Cobalt-precorrin 7 => Cobalt-precorrin 8. Cobalt-precorrin 7 + S-Adenosyl-L-methionine <=> Cobalt-precorrin 8 + S-Adenosyl-L-homocysteine (R07775, EC 2.1.1.289). Catalysed by precorrin-6B C5,15-methyltransferase / cobalt-precorrin-6B C5,C15-methyltransferase: Ple7327_1119.
(12) Cobalt-precorrin 8 <=> Cobyrinate (R05814, EC 5.4.99.60). Catalysed by precorrin-8X/cobalt-precorrin-8 methylmutase: Ple7327_0785, Ple7327_1118.
(13) Cobyrinate => Cob(II)yrinate a,c diamide. Cobyrinate + 2 L-Glutamine + 2 ATP + 2 H2O <=> Cob(II)yrinate a,c diamide + 2 L-Glutamate + 2 ADP + 2 Orthophosphate (R05815, EC 6.3.5.11). Catalysed by cobyrinic acid a,c-diamide synthase: Ple7327_0087.

Reaction sequence 3 (genes listed for only part of it):
(1) Uroporphyrinogen III => Precorrin 2. Reaction R03194 (Ple7327_1703, Ple7327_4636, Ple7327_3598), as in step 1 of reaction sequence 2.
(2) Precorrin 2 => Precorrin 3A. S-Adenosyl-L-methionine + Precorrin 2 <=> S-Adenosyl-L-homocysteine + Precorrin 3A + H+ (R03948, EC 2.1.1.130). Catalysed by precorrin-2/cobalt-factor-2 C20-methyltransferase: Ple7327_2113.
(3) Precorrin 3A => Precorrin 3B. Reaction R05217. No gene is listed for this step.
(4) Precorrin 3B => Precorrin 4. S-Adenosyl-L-methionine + Precorrin 3B <=> S-Adenosyl-L-homocysteine + Precorrin 4 (R05180, EC 2.1.1.131). Catalysed by cobalt-precorrin 5A hydrolase / cobalt-factor III methyltransferase / precorrin-3B C17-methyltransferase: Ple7327_1951.
(5) Precorrin 4 => Precorrin 5. S-Adenosyl-L-methionine + Precorrin 4 <=> S-Adenosyl-L-homocysteine + Precorrin 5 (R05181, EC 2.1.1.133). Catalysed by precorrin-4/cobalt-precorrin-4 C11-methyltransferase: Ple7327_0895.
(6) Precorrin 5 => Precorrin 6X. Reaction R05219. No gene is listed for this step.
(7) Precorrin 6X => Precorrin 6Y. Precorrin 6Y + NADP+ <=> Precorrin 6X + NADPH + H+ (R05150, EC 1.3.1.54). Catalysed by precorrin-6A/cobalt-precorrin-6A reductase: Ple7327_2089.
(8) Precorrin 6Y => Precorrin 8X. 2 S-Adenosyl-L-methionine + Precorrin 6Y <=> 2 S-Adenosyl-L-homocysteine + Precorrin 8X + CO2 (R05149, EC 2.1.1.132). Catalysed by precorrin-6B C5,15-methyltransferase / cobalt-precorrin-6B C5,C15-methyltransferase: Ple7327_1119.
(9) Precorrin 8X <=> Hydrogenobyrinate (R05177, EC 5.4.99.61). Catalysed by precorrin-8X/cobalt-precorrin-8 methylmutase: Ple7327_0785, Ple7327_1118.
(10) Hydrogenobyrinate => Hydrogenobyrinate a,c diamide. Hydrogenobyrinate + 2 L-Glutamine + 2 ATP + 2 H2O <=> Hydrogenobyrinate a,c diamide + 2 Orthophosphate + 2 L-Glutamate + 2 ADP (R05224, EC 6.3.5.9). Catalysed by cobyrinic acid a,c-diamide synthase: Ple7327_0087.
(11) Hydrogenobyrinate a,c diamide => Cob(II)yrinate a,c diamide. Hydrogenobyrinate a,c diamide + Cobalt ion + ATP + H2O <=> Cob(II)yrinate a,c diamide + Orthophosphate + ADP + H+ (R05227, EC 6.6.1.2). Catalysed by cobaltochelatase CobN: Ple7327_1755.

Reaction sequence 4 (genes listed for only part of it):
(1) Cob(II)yrinate a,c diamide => Adenosyl cobyrinate a,c diamide. 2 ATP + 2 Cob(II)yrinate a,c diamide + [Reduced NADPH---hemoprotein reductase] <=> 2 Triphosphate + 2 Adenosyl cobyrinate a,c diamide + [Oxidized NADPH---hemoprotein reductase] (R12184, EC 2.5.1.17). Catalysed by cob(I)alamin adenosyltransferase: Ple7327_3268.
(2) Adenosyl cobyrinate a,c diamide => Adenosyl cobyrinate hexaamide. Adenosyl cobyrinate a,c diamide + 4 L-Glutamine + 4 ATP + 4 H2O <=> Adenosyl cobyrinate hexaamide + 4 L-Glutamate + 4 Orthophosphate + 4 ADP (R05225, EC 6.3.5.10). Catalysed by adenosylcobyric acid synthase: Ple7327_4440.
(3) Adenosyl cobyrinate hexaamide => Adenosyl cobinamide. ATP + Adenosyl cobyrinate hexaamide + (R)-1-Aminopropan-2-ol <=> ADP + Orthophosphate + Adenosyl cobinamide (R07302, EC 6.3.1.10). Catalysed by adenosylcobinamide-phosphate synthase: Ple7327_2674.
(4) Adenosyl cobinamide => Adenosyl cobinamide phosphate. Adenosyl cobinamide + ATP <=> Adenosyl cobinamide phosphate + ADP (R05221, EC 2.7.1.156). Catalysed by adenosylcobinamide kinase / adenosylcobinamide-phosphate guanylyltransferase: Ple7327_2463. Alternatively: Adenosyl cobinamide + GTP <=> Adenosyl cobinamide phosphate + GDP (R06558, EC 2.7.1.156). Catalysed by adenosylcobinamide kinase / adenosylcobinamide-phosphate guanylyltransferase: Ple7327_2463.
* Alternative to steps 3-4: Adenosyl cobyrinate hexaamide => Adenosyl cobinamide phosphate. Adenosyl cobyrinate hexaamide + D-1-Aminopropan-2-ol O-phosphate + ATP <=> Adenosyl cobinamide phosphate + ADP + Orthophosphate (R06529, EC 6.3.1.10). Catalysed by adenosylcobinamide-phosphate synthase: Ple7327_2674.
(5) Adenosyl cobinamide phosphate => Adenosine-GDP-cobinamide. Adenosyl cobinamide phosphate + GTP <=> Adenosine-GDP-cobinamide + Diphosphate (R05222, EC 2.7.7.62). Catalysed by adenosylcobinamide kinase / adenosylcobinamide-phosphate guanylyltransferase: Ple7327_2463.
(6) New starting compound: Dimethylbenzimidazole => N1-(5-Phospho-alpha-D-ribosyl)-5,6-dimethylbenzimidazole. Reaction R04148. No gene is listed for this step.
(7) N1-(5-Phospho-alpha-D-ribosyl)-5,6-dimethylbenzimidazole => alpha-Ribazole. Reaction R04594. No gene is listed for this step.
(8) Adenosine-GDP-cobinamide + alpha-Ribazole => Cobamide coenzyme. Cobamide coenzyme + GMP <=> Adenosine-GDP-cobinamide + alpha-Ribazole (R05223, EC 2.7.8.26). Catalysed by adenosylcobinamide-GDP ribazoletransferase: Ple7327_3383.

Further reactions:
* Coproporphyrin III => Fe-coproporphyrin III. Fe-coproporphyrin III + 2 H+ <=> Coproporphyrin III + Fe2+ (R11329, EC 4.99.1.9). Catalysed by protoporphyrin/coproporphyrin ferrochelatase: Ple7327_1684, Ple7327_3297.
* Cob(I)yrinate a,c diamide => Adenosyl cobyrinate a,c diamide. Cob(I)yrinate a,c diamide + ATP <=> Adenosyl cobyrinate a,c diamide + Triphosphate (R05220, EC 2.5.1.17). Catalysed by cob(I)alamin adenosyltransferase: Ple7327_3268.
* Uroporphyrinogen I => Coproporphyrinogen I. Uroporphyrinogen I <=> Coproporphyrinogen I + 4 CO2 (R04972, EC 4.1.1.37). Catalysed by uroporphyrinogen decarboxylase: Ple7327_4343.
* Protoporphyrin => Magnesium protoporphyrin. ATP + Protoporphyrin + Magnesium cation + H2O <=> ADP + Orthophosphate + Magnesium protoporphyrin + 2 H+ (R03877, EC 6.6.1.1). Catalysed by magnesium chelatase subunit H: Ple7327_3379, Ple7327_3418; magnesium chelatase subunit D: Ple7327_0281; magnesium chelatase subunit I: Ple7327_1178.
* Magnesium protoporphyrin => Magnesium protoporphyrin monomethyl ester. S-Adenosyl-L-methionine + Magnesium protoporphyrin <=> S-Adenosyl-L-homocysteine + Magnesium protoporphyrin monomethyl ester (R04237, EC 2.1.1.11). Catalysed by magnesium-protoporphyrin O-methyltransferase: Ple7327_2625.
* Magnesium protoporphyrin monomethyl ester => 13(1)-Hydroxy-magnesium-protoporphyrin IX 13-monomethyl ester. Magnesium protoporphyrin monomethyl ester + NADPH + H+ + Oxygen <=> 13(1)-Hydroxy-magnesium-protoporphyrin IX 13-monomethyl ester + NADP+ + H2O (R06265, EC 1.14.13.81). Catalysed by magnesium-protoporphyrin IX monomethyl ester (oxidative) cyclase: Ple7327_2340, Ple7327_3805.
* 13(1)-Hydroxy-magnesium-protoporphyrin IX 13-monomethyl ester => 13(1)-Oxo-magnesium-protoporphyrin IX 13-monomethyl ester. 13(1)-Hydroxy-magnesium-protoporphyrin IX 13-monomethyl ester + NADPH + H+ + Oxygen <=> 13(1)-Oxo-magnesium-protoporphyrin IX 13-monomethyl ester + NADP+ + 2 H2O (R06266, EC 1.14.13.81). Catalysed by magnesium-protoporphyrin IX monomethyl ester (oxidative) cyclase: Ple7327_2340, Ple7327_3805.
* 13(1)-Oxo-magnesium-protoporphyrin IX 13-monomethyl ester => Divinylprotochlorophyllide. 13(1)-Oxo-magnesium-protoporphyrin IX 13-monomethyl ester + NADPH + H+ + Oxygen <=> Divinylprotochlorophyllide + NADP+ + 2 H2O (R06267, EC 1.14.13.81). Catalysed by magnesium-protoporphyrin IX monomethyl ester (oxidative) cyclase: Ple7327_2340, Ple7327_3805.
* Protochlorophyllide => Chlorophyllide. Chlorophyllide + NADP+ <=> Protochlorophyllide + NADPH + H+ (R03845, EC 1.3.1.33). Catalysed by protochlorophyllide reductase: Ple7327_2034.
* Chlorophyllide => Chlorophyll a. Chlorophyllide + Phytyl diphosphate <=> Chlorophyll a + Diphosphate (R06284, EC 2.5.1.62). Catalysed by chlorophyll/bacteriochlorophyll a synthase: Ple7327_0041.
* Bacteriochlorophyllide b => Geranylgeranyl bacteriochlorophyllide b. Bacteriochlorophyllide b + Geranylgeranyl diphosphate <=> Geranylgeranyl bacteriochlorophyllide b + Diphosphate (R11517, EC 2.5.1.133). Catalysed by chlorophyll/bacteriochlorophyll a synthase: Ple7327_0041.
* Geranylgeranyl bacteriochlorophyllide b => Bacteriochlorophyll b. Geranylgeranyl bacteriochlorophyllide b + 3 NADPH + 3 H+ <=> Bacteriochlorophyll b + 3 NADP+ (R11518, EC 1.3.1.111). Catalysed by geranylgeranyl diphosphate/geranylgeranyl-bacteriochlorophyllide a reductase: Ple7327_3206.
* Bacteriochlorophyllide a => Geranylgeranyl bacteriochlorophyllide a. Geranylgeranyl diphosphate + Bacteriochlorophyllide a <=> Geranylgeranyl bacteriochlorophyllide a + Diphosphate (R11514, EC 2.5.1.133). Catalysed by chlorophyll/bacteriochlorophyll a synthase: Ple7327_0041.
* Geranylgeranyl bacteriochlorophyllide a => Bacteriochlorophyll a. Bacteriochlorophyll a + 3 NADP+ <=> Geranylgeranyl bacteriochlorophyllide a + 3 NADPH + 3 H+ (R11226, EC 1.3.1.111). Catalysed by geranylgeranyl diphosphate/geranylgeranyl-bacteriochlorophyllide a reductase: Ple7327_3206.
* Chlorophyllide b => Chlorophyll b. Chlorophyllide b + Phytyl diphosphate <=> Chlorophyll b + Diphosphate (R09067, EC 2.5.1.62). Catalysed by chlorophyll/bacteriochlorophyll a synthase: Ple7327_0041.
* Protochlorophyllide => Chlorophyllide. Chlorophyllide + Oxidized ferredoxin + 2 ADP + 2 Orthophosphate <=> Protochlorophyllide + Reduced ferredoxin + 2 ATP + 2 H2O (R06282, EC 1.3.7.7). Catalysed by light-independent protochlorophyllide reductase subunit L: Ple7327_3089; light-independent protochlorophyllide reductase subunit N: Ple7327_3088; light-independent protochlorophyllide reductase subunit B: Ple7327_2234.
* Divinylprotochlorophyllide => Divinyl chlorophyllide a. Divinyl chlorophyllide a + NADP+ <=> Divinylprotochlorophyllide + NADPH + H+ (R06286, EC 1.3.1.33). Catalysed by protochlorophyllide reductase: Ple7327_2034.
* Divinylprotochlorophyllide => Protochlorophyllide. Protochlorophyllide + 2 Oxidized ferredoxin <=> Divinylprotochlorophyllide + 2 Reduced ferredoxin + 2 H+ (R11519, EC 1.3.7.13). Catalysed by 3,8-divinyl protochlorophyllide a 8-vinyl-reductase (ferredoxin): Ple7327_2676.
* Fe2+ => Fe3+. Oxygen + 4 Fe2+ + 4 H+ <=> 4 Fe3+ + 2 H2O (R00078, EC 1.16.3.1). Catalysed by bacterioferritin: Ple7327_0012.
* Biliverdin => Bilirubin. Bilirubin + NAD+ <=> Biliverdin + NADH + H+ (R02391, EC 1.3.1.24). Catalysed by biliverdin reductase: Ple7327_4594.
* Biliverdin => Bilirubin. Bilirubin + NADP+ <=> Biliverdin + NADPH + H+ (R02393, EC 1.3.1.24). Catalysed by biliverdin reductase: Ple7327_4594.
* Biliverdin => (3Z)-Phycocyanobilin. Biliverdin + 4 Reduced ferredoxin <=> (3Z)-Phycocyanobilin + 4 Oxidized ferredoxin (R05817, EC 1.3.7.5). Catalysed by phycocyanobilin:ferredoxin oxidoreductase: Ple7327_1788.
* Biliverdin => 15,16-Dihydrobiliverdin. Biliverdin + Reduced ferredoxin <=> 15,16-Dihydrobiliverdin + Oxidized ferredoxin (R05818, EC 1.3.7.2). Catalysed by 15,16-dihydrobiliverdin:ferredoxin oxidoreductase: Ple7327_0114.
* 15,16-Dihydrobiliverdin => (3Z)-Phycoerythrobilin. 15,16-Dihydrobiliverdin + Reduced ferredoxin <=> (3Z)-Phycoerythrobilin + Oxidized ferredoxin (R05819, EC 1.3.7.3). Catalysed by phycoerythrobilin:ferredoxin oxidoreductase: Ple7327_0115.
* Heme => Heme O. Heme + H2O + trans,trans-Farnesyl diphosphate <=> Heme O + Diphosphate (R07411, EC 2.5.1.141). Catalysed by heme o synthase: Ple7327_1596.
* Heme O => Heme A. Heme O + H2O + 2 Acceptor <=> Heme A + 2 Reduced acceptor (R07412, EC 1.17.99.9). Catalysed by heme a synthase: Ple7327_1597.
* Heme => Biliverdin + Fe2+. Heme + 6 Reduced ferredoxin + 3 Oxygen + 6 H+ <=> Biliverdin + Fe2+ + CO + 6 Oxidized ferredoxin + 3 H2O (R11579, EC 1.14.15.20). Catalysed by heme oxygenase (biliverdin-producing, ferredoxin): Ple7327_3614, Ple7327_3803.
* Cob(I)alamin => Cobamide coenzyme. ATP + Cob(I)alamin <=> Triphosphate + Cobamide coenzyme (R01492, EC 2.5.1.17). Catalysed by cob(I)alamin adenosyltransferase: Ple7327_3268.
* Cobinamide => Adenosyl cobinamide. ATP + Cobinamide <=> Triphosphate + Adenosyl cobinamide (R07268, EC 2.5.1.17). Catalysed by cob(I)alamin adenosyltransferase: Ple7327_3268.

This pathway is Porphyrin metabolism - Pleurocapsa sp. PCC 7327.
KEGG pathway plp00860
Class: Metabolism > Metabolism of cofactors and vitamins

Modules complete in this genome:
* Heme biosynthesis, plants and bacteria, glutamate => heme (M00121)
